Mycolic acid biosynthesis - Streptococcus gwangjuensis
KEGG pathway sgw00074
Organism: Streptococcus gwangjuensis (Prokaryotes > Bacteria > Bacilli > Streptococcus)
Genes are placed on KEGG's reference pathway by orthology. The organism may not use every step.
Class: Metabolism > Lipid metabolism

Reactions
  Malonyl-CoA + Acyl-carrier protein => Malonyl-[acyl-carrier protein]. Malonyl-CoA + Acyl-carrier protein <=> CoA + Malonyl-[acyl-carrier protein] (R01626, EC 2.3.1.39). Catalysed by [acyl-carrier-protein] S-malonyltransferase: fabD (D7D53_00875).
  Apo-[acyl-carrier protein] => Acyl-carrier protein. CoA + Apo-[acyl-carrier protein] <=> Adenosine 3',5'-bisphosphate + Acyl-carrier protein (R01625, EC 2.7.8.7). Catalysed by holo-[acyl-carrier protein] synthase: D7D53_06245.

Other genes on the map
  D7D53_00865: acyl carrier protein [K02078]
  D7D53_08890: acyl carrier protein [K02078]
